A KEGG organism pathway
Organism: Roseomonas sp. FDAARGOS_362 (Prokaryotes > Bacteria > Alphaproteobacteria > Roseomonas)
Derived from the reference map by orthology, which does not show that the pathway is active here.

Reaction sequence 1
(1) 3-Phospho-D-glycerate => 3-Phosphonooxypyruvate. 3-Phospho-D-glycerate + NAD+ <=> 3-Phosphonooxypyruvate + NADH + H+ (R01513, EC 1.1.1.95). Catalysed by D-3-phosphoglycerate dehydrogenase / 2-oxoglutarate reductase: CTJ15_00340, CTJ15_00695, CTJ15_04745, CTJ15_15195, CTJ15_17945.
(2) 3-Phosphonooxypyruvate => O-Phospho-L-serine. O-Phospho-L-serine + 2-Oxoglutarate <=> 3-Phosphonooxypyruvate + L-Glutamate (R04173, EC 2.6.1.52). Catalysed by phosphoserine aminotransferase: CTJ15_06645.
(3) O-Phospho-L-serine => L-Serine. O-Phospho-L-serine + H2O <=> L-Serine + Orthophosphate (R00582, EC 3.1.3.3). Catalysed by phosphoserine phosphatase: serB (CTJ15_12005).

Reaction sequence 2 (genes listed for only part of it)
(1) Glycine => L-Serine. 5,10-Methylenetetrahydrofolate + Glycine + H2O <=> Tetrahydrofolate + L-Serine (R00945, EC 2.1.2.1). Catalysed by glycine hydroxymethyltransferase: glyA (CTJ15_08605).
(2) L-Serine => Hydroxypyruvate. Reaction R00588. No gene is listed for this step.
(3) Hydroxypyruvate => D-Glycerate. Reaction R01388. No gene is listed for this step.
(4) D-Glycerate => 2-Phospho-D-glycerate. D-Glycerate + ATP <=> 2-Phospho-D-glycerate + ADP (R08572, EC 2.7.1.165). Catalysed by glycerate 2-kinase: CTJ15_11010.
(5) 2-Phospho-D-glycerate <=> Phosphoenolpyruvate. 2-Phospho-D-glycerate <=> Phosphoenolpyruvate + H2O (R00658, EC 4.2.1.11). Catalysed by enolase 1/2/3: CTJ15_08400.
(6) Phosphoenolpyruvate => Oxaloacetate. Orthophosphate + Oxaloacetate <=> H2O + Phosphoenolpyruvate + CO2 (R00345, EC 4.1.1.31). Catalysed by phosphoenolpyruvate carboxylase: CTJ15_19400.
(7) Oxaloacetate => (S)-Malate. (S)-Malate + NAD+ <=> Oxaloacetate + NADH + H+ (R00342, EC 1.1.1.37). Catalysed by malate dehydrogenase: mdh (CTJ15_14730).
(8) (S)-Malate => L-Malyl-CoA. Reaction R01256. No gene is listed for this step.
(9) L-Malyl-CoA => Glyoxylate. Reaction R00473. No gene is listed for this step.
(10) Glyoxylate => Glycine. Reaction R00588. No gene is listed for this step.

Reaction sequence 3 (genes listed for only part of it)
(1) D-Ribulose 5-phosphate + Formaldehyde => D-arabino-Hex-3-ulose 6-phosphate. Reaction R05338. No gene is listed for this step.
(2) D-arabino-Hex-3-ulose 6-phosphate => D-Fructose 6-phosphate. Reaction R05339. No gene is listed for this step.
(3) D-Fructose 6-phosphate => D-Fructose 1,6-bisphosphate. ATP + D-Fructose 6-phosphate <=> ADP + D-Fructose 1,6-bisphosphate (R00756, EC 2.7.1.11). Catalysed by 6-phosphofructokinase 2: CTJ15_06350.
(4) D-Fructose 1,6-bisphosphate <=> D-Glyceraldehyde 3-phosphate. D-Fructose 1,6-bisphosphate <=> Glycerone phosphate + D-Glyceraldehyde 3-phosphate (R01068, EC 4.1.2.13). Catalysed by fructose-bisphosphate aldolase, class II: CTJ15_16205; fructose-bisphosphate aldolase, class I: CTJ15_06495.

Further reactions
Acetate <=> Acetyl phosphate. ATP + Acetate <=> ADP + Acetyl phosphate (R00315, EC 2.7.2.1). Catalysed by acetate kinase: CTJ15_17880.
Acetyl phosphate <=> Acetyl-CoA. Acetyl-CoA + Orthophosphate <=> CoA + Acetyl phosphate (R00230, EC 2.3.1.8). Catalysed by phosphate acetyltransferase: CTJ15_17875.
Acetate <=> Acetyl-CoA. ATP + Acetate + CoA <=> AMP + Diphosphate + Acetyl-CoA (R00235, EC 6.2.1.1). Catalysed by acetyl-CoA synthetase: acs (CTJ15_18885).
(2R)-O-Phospho-3-sulfolactate => (2R)-3-Sulfolactate. (2R)-O-Phospho-3-sulfolactate + H2O <=> (2R)-3-Sulfolactate + Orthophosphate (R05789, EC 3.1.3.71). Catalysed by 2-phosphosulfolactate phosphatase: CTJ15_09915.
(2R)-3-Sulfolactate => 3-Sulfopyruvate. (2R)-3-Sulfolactate + NAD+ <=> 3-Sulfopyruvate + NADH + H+ (R07136, EC 1.1.1.37). Catalysed by malate dehydrogenase: mdh.
D-Fructose 1,6-bisphosphate => D-Fructose 6-phosphate. D-Fructose 1,6-bisphosphate + H2O <=> D-Fructose 6-phosphate + Orthophosphate (R00762, EC 3.1.3.11). Catalysed by fructose-1,6-bisphosphatase II / sedoheptulose-1,7-bisphosphatase: glpX (CTJ15_10455).
L-Serine => 5,10-Methylenetetrahydromethanopterin. L-Serine + 5,6,7,8-Tetrahydromethanopterin <=> 5,10-Methylenetetrahydromethanopterin + Glycine + H2O (R09099, EC 2.1.2.1). Catalysed by glycine hydroxymethyltransferase: glyA.
2-Phospho-D-glycerate <=> 3-Phospho-D-glycerate (R01518, EC 5.4.2.11, 5.4.2.12). Catalysed by 2,3-bisphosphoglycerate-independent phosphoglycerate mutase: CTJ15_20515; 2,3-bisphosphoglycerate-dependent phosphoglycerate mutase: CTJ15_22180.
Formate => CO2. Formate + NAD+ <=> H+ + CO2 + NADH (R00519, EC 1.17.1.9). Catalysed by formate dehydrogenase major subunit: fdnG (CTJ15_00805); formate dehydrogenase iron-sulfur subunit: fdxH (CTJ15_00800); formate dehydrogenase subunit gamma: CTJ15_00795.
S-(Hydroxymethyl)glutathione => S-Formylglutathione. S-(Hydroxymethyl)glutathione + NAD+ <=> S-Formylglutathione + NADH + H+ (R06983, EC 1.1.1.284). Catalysed by S-(hydroxymethyl)glutathione dehydrogenase / alcohol dehydrogenase: CTJ15_10805.
S-Formylglutathione => Formate. S-Formylglutathione + H2O <=> Formate + Glutathione (R00527, EC 3.1.2.12). Catalysed by S-formylglutathione hydrolase: fghA (CTJ15_10810).

Compounds on the reference map, across all species
CO2; Pyruvate; Acetyl-CoA; Acetate; Oxaloacetate; Glycine; Glyoxylate; Formate; L-Serine; Formaldehyde; Phosphoenolpyruvate; L-Tyrosine; D-Fructose 6-phosphate; Tetrahydrofolate; Glycerone phosphate; D-Glyceraldehyde 3-phosphate; Methanol; 5,10-Methylenetetrahydrofolate; (S)-Malate; Hydroxypyruvate; Glycerone; 3-Phospho-D-glycerate; D-Ribulose 5-phosphate; Methylamine; Acetyl phosphate; D-Xylulose 5-phosphate; CO; D-Glycerate; 2-Oxoadipate; D-Fructose 1,6-bisphosphate; Tyramine; Dimethylamine; Trimethylamine; Sulfoacetaldehyde; 2-Phospho-D-glycerate; Methanofuran; Coenzyme F420; Formylmethanofuran; O-Phospho-L-serine; S-Formylglutathione; N-Methyl-L-glutamate; Reduced coenzyme F420; Trimethylamine N-oxide; 5,6,7,8-Tetrahydromethanopterin; 5-Formyl-5,6,7,8-tetrahydromethanopterin; Methane; 3-Phosphonooxypyruvate; Coenzyme M; 2-(Methylthio)ethanesulfonate; 5,10-Methenyltetrahydromethanopterin; L-Malyl-CoA; 5,10-Methylenetetrahydromethanopterin; 5-Methyl-5,6,7,8-tetrahydromethanopterin; Coenzyme B; 5-Amino-6-(1-D-ribitylamino)uracil; Coenzyme M 7-mercaptoheptanoylthreonine-phosphate heterodisulfide; 3-Sulfopyruvate; D-arabino-Hex-3-ulose 6-phosphate; (2R)-O-Phospho-3-sulfolactate; (2R)-3-Sulfolactate; S-(Hydroxymethyl)glutathione; (R)-(Homo)2-citrate; 2-Oxopimelate; 2-Oxosuberate; 7-Oxoheptanoic acid; 7-Mercaptoheptanoic acid; 7-Mercaptoheptanoylthreonine; (-)-threo-Iso(homo)2-citrate; (R)-(Homo)3-citrate; (-)-threo-Iso(homo)3-citrate; 5-Methyl-H4SPT; Tetrahydrosarcinapterin; Coenzyme F420-3; Coenzyme F420-1; Coenzyme F420-0; 7,8-Didemethyl-8-hydroxy-5-deazariboflavin; (2S)-Lactyl-2-diphospho-5'-guanosine; (2S)-2-Phospholactate; cis-(Homo)2-aconitate; cis-(Homo)3-aconitate; gamma-Glutamyltyramine; (5-Formylfuran-3-yl)methyl phosphate; [5-(Aminomethyl)furan-3-yl]methyl phosphate; [5-(Aminomethyl)furan-3-yl]methyl diphosphate; (4-{4-[2-(gamma-L-Glutamylamino)ethyl]phenoxymethyl}furan-2-yl)methanamine; 5-Amino-5-(4-hydroxybenzyl)-6-(D-ribitylimino)-5,6-dihydrouracil; Dehydro coenzyme F420-0; Enolpyruvoyl-2-diphospho-5'-guanosine

The pathway described above: Methane metabolism - Roseomonas sp. FDAARGOS_362
KEGG pathway ros00680
Class: Metabolism > Energy metabolism

Methane is metabolized principally by methanotrophs and methanogens in the global carbon cycle. Methanotrophs consume methane as the only source of carbon, while methanogens produce methane as a metabolic byproduct. Methylotrophs, which are microorganisms that can obtain energy for growth by oxidizing one-carbon compounds, such as methanol and methane, are situated between methanotrophs and methanogens. Methanogens can obtain energy for growth by converting a limited number of substrates to methane under anaerobic conditions. Three types of methanogenic pathways are known: CO2 to methane, methanol to methane, and acetate to methane. Methanogens use 2-mercaptoethanesulfonate (CoM; coenzyme M) as the terminal methyl carrier in methanogenesis and have four enzymes for CoM biosynthesis. Coenzyme B-Coenzyme M heterodisulfide reductase (Hdr), requiring for the final reaction steps of methanogenic pathway, is divided into two types: cytoplasmic HdrABC in most methanogens and membrane-bound HdrED in Methanosarcina species. In methanotrophs and methyltrophs methane is oxidized to form formaldehyde, which is at the diverging point for further oxidation to CO2 for energy source and assimilation for biosynthesis. There are three pathways that convert formaldehyde to C2 or C3 compounds: serine pathway, ribulose monophosphate pathway, and xylulose monophosphate pathway. The first two pathways are found in prokaryotes and the third is found in yeast. As a special case of methylotrophs, various amines can be used as carbon sources in trimethylamine metabolism.

Modules complete in this genome
Serine biosynthesis, glycerate-3P => serine (M00020)

Related pathways
Glycolysis / Gluconeogenesis; Pentose phosphate pathway; Glycine, serine and threonine metabolism; Lysine biosynthesis; Glyoxylate and dicarboxylate metabolism; Other carbon fixation pathways; Riboflavin metabolism; Folate biosynthesis; Nitrogen metabolism; Sulfur metabolism
